Sphingolipid metabolism - Bifidobacterium thermophilum
KEGG pathway btp00600
Organism: Bifidobacterium thermophilum (Prokaryotes > Bacteria > Actinomycetota > Bifidobacterium)
The steps and any description are KEGG's general ones. This genome's genes are matched to them by orthology.
Class: Metabolism > Lipid metabolism

Reactions:
* Digalactosylceramide => Galactosylceramide. Digalactosylceramide + H2O <=> Galactosylceramide + D-Galactose (R04019, EC 3.2.1.22). Catalysed by alpha-galactosidase: D805_1815.
* alpha-D-Galactosyl-(1->4)-beta-D-galactosyl-(1->4)-beta-D-glucosyl-(1<->1)-ceramide => Lactosylceramide. alpha-D-Galactosyl-(1->4)-beta-D-galactosyl-(1->4)-beta-D-glucosyl-(1<->1)-ceramide + H2O <=> D-Galactose + Lactosylceramide (R03618, EC 3.2.1.22). Catalysed by alpha-galactosidase: D805_1815.
